Chlorella Ohadii GEM (fayazsoleymani/c_ohadii_GEM): phenylethanol biosynthesis
Organism: Chlorella ohadii
4 reactions and 5 genes.
The model file names no subsystems; reactions are grouped by the subsystem or pathway that their identifiers have in BiGG, VMH, KEGG or MetaCyc, so a group may be only a fragment of its pathway.

reaction | equation | compartment | EC | gene rule | PMID
RXN-8990: PLP-dependent decarboxylase;phenylacetaldehyde synthase | oxygen [cytoplasm] + H2O [cytoplasm] + H+ [cytoplasm] + L-phenylalanine [cytoplasm] + 7.19448e-05 prot_KAI7845312.1 [0] => ammonium [cytoplasm] + CO2 [cytoplasm] + hydrogen peroxide [cytoplasm] + phenylacetaldehyde [cytoplasm] | several | 4.1.1.109 | KAI7846406.1 | -
arm_RXN-13536: phenylacetaldehyde reductase | NADPH [cytoplasm] + phenylacetaldehyde [cytoplasm] + H+ [cytoplasm] => pmet_RXN-13536 [0] | several | - | KAI7838215.1 or KAI7843560.1 | -
PHENYLALANINE-DECARBOXYLASE-RXN: phenylalanine decarboxylase;aromatic amino acid decarboxylase;L-phenylalanine decarboxylase | H+ [cytoplasm] + L-phenylalanine [cytoplasm] + 5.80491e-05 prot_KAI7845701.1 [0] => CO2 [cytoplasm] + 2-phenylethylamine [cytoplasm] | several | 4.1.1.28, 4.1.1.53 | KAI7846108.1 | -
AMINEPHEN-RXN: phenylethylamine oxidase;monoamine oxidase | oxygen [cytoplasm] + 2-phenylethylamine [cytoplasm] + H2O [cytoplasm] + 2.83411e-05 prot_KAI7843850.1 [0] => ammonium [cytoplasm] + hydrogen peroxide [cytoplasm] + phenylacetaldehyde [cytoplasm] | several | - | KAI7844182.1 | -

Genes: KAI7844182.1, KAI7838215.1, KAI7843560.1, KAI7846406.1, KAI7846108.1